A KEGG organism pathway
Organism: Pontibacter actiniarum (Prokaryotes > Bacteria > Bacteroidota > Pontibacter)
Derived from the reference map by orthology, which does not show that the pathway is active here.
Only part of this genome's gene assignments is listed here.

Reactions:
- Acetyl-CoA <=> Acetoacetyl-CoA. 2 Acetyl-CoA <=> CoA + Acetoacetyl-CoA (R00238, EC 2.3.1.9). Catalysed by acetyl-CoA C-acetyltransferase: CA264_11830.
- (S)-3-Hydroxy-3-methylglutaryl-CoA => Acetoacetate + Acetyl-CoA. (S)-3-Hydroxy-3-methylglutaryl-CoA <=> Acetyl-CoA + Acetoacetate (R01360, EC 4.1.3.4). Catalysed by hydroxymethylglutaryl-CoA lyase: CA264_09230.
- Succinate semialdehyde => Succinate. Succinate semialdehyde + NAD+ + H2O <=> Succinate + NADH + H+ (R00713, EC 1.2.1.16). Catalysed by succinate-semialdehyde dehydrogenase / glutarate-semialdehyde dehydrogenase: CA264_02675.
- Succinate semialdehyde => Succinate. Succinate semialdehyde + NADP+ + H2O <=> Succinate + NADPH + H+ (R00714, EC 1.2.1.16, 1.2.1.79). Catalysed by succinate-semialdehyde dehydrogenase / glutarate-semialdehyde dehydrogenase: CA264_02675.
- Acetoacetate <=> Acetoacetyl-CoA. Succinyl-CoA + Acetoacetate <=> Succinate + Acetoacetyl-CoA (R00410, EC 2.8.3.5). Catalysed by 3-oxoacid CoA-transferase subunit A: CA264_04625; 3-oxoacid CoA-transferase subunit B: CA264_04620.
- Succinate <=> Fumarate. Quinone + Succinate <=> Hydroquinone + Fumarate (R02164, EC 1.3.5.1). Catalysed by succinate dehydrogenase flavoprotein subunit: sdhA (CA264_10795); succinate dehydrogenase iron-sulfur subunit: CA264_10800.
- Pyruvate => (S)-2-Acetolactate. (S)-2-Acetolactate + CO2 <=> 2 Pyruvate (R00226, EC 2.2.1.6). Catalysed by acetolactate synthase I/II/III large subunit: CA264_06930; acetolactate synthase I/III small subunit: CA264_06925.
- Crotonoyl-CoA <=> (S)-3-Hydroxybutanoyl-CoA. (S)-3-Hydroxybutanoyl-CoA <=> Crotonoyl-CoA + H2O (R03026, EC 4.2.1.150, 4.2.1.17). Catalysed by enoyl-CoA hydratase: CA264_00410; short-chain-enoyl-CoA hydratase: CA264_14485.
- (S)-3-Hydroxybutanoyl-CoA <=> Acetoacetyl-CoA. (S)-3-Hydroxybutanoyl-CoA + NAD+ <=> Acetoacetyl-CoA + NADH + H+ (R01975, EC 1.1.1.35). Catalysed by 3-hydroxyacyl-CoA dehydrogenase: CA264_15050.
- (S)-3-Hydroxybutanoyl-CoA <=> Acetoacetyl-CoA. (S)-3-Hydroxybutanoyl-CoA + NADP+ <=> Acetoacetyl-CoA + NADPH + H+ (R01976, EC 1.1.1.157). Catalysed by 3-hydroxybutyryl-CoA dehydrogenase: CA264_06590, CA264_16105, CA264_17595.

Name of this pathway: Butanoate metabolism - Pontibacter actiniarum
KEGG pathway pact00650
Class: Metabolism > Carbohydrate metabolism
